Organism: Setaria italica
Source: MapMan bin assignment (PLAZA 5.0)

Genes assigned to this bin (4):
Seita.5G237800, Seita.5G255500, Seita.5G431400, Seita.7G070300

MapMan bin: Multi-process regulation > SnRK1-kinase regulatory system > SnRK1 protein kinase complex > regulatory subunit gamma
Identifier: 27.3.1.3
Parent bin: Multi-process regulation > SnRK1-kinase regulatory system > SnRK1 protein kinase complex
